One subsystem of EMBL GEMs Methylomarinum vadi IT 4, a genome-scale metabolic model of Methylomarinum vadi IT 4: 11 reactions and 10 genes.
The model file names no subsystems; reactions are grouped by the subsystem or pathway that their identifiers have in BiGG, VMH, KEGG or MetaCyc, so a group may be only a fragment of its pathway.

- 2-Amino-4-hydroxy-6-(erythro-1,2,3-trihydroxypropyl)dihydropteridine triphosphate + 3 H2O => Dihydroneopterin + 2 H+ + 3 Phosphate in the cytosol. Alkaline phosphatase  Dihydroneopterin (EC 3.1.3.1), encoded by WP_031433390.1.
- 7,8-Dihydrofolate + NADP+ <=> NADPH + Folate in the cytosol. Dihydrofolate reductase, encoded by WP_031434273.1.
- 2 H+ + 5forthf c => 5,10-Methenyltetrahydrofolate + Ammonium in the cytosol. Formimidoyltransferase cyclodeaminase reversible (EC 4.3.1.4), no gene assigned.
- H2O + 5,10-Methenyltetrahydrofolate <=> 10-Formyltetrahydrofolate + H+ in the cytosol. Methenyltetrahydrofolate cyclohydrolase (EC 3.5.4.9), encoded by WP_031434936.1 or WP_031435108.1.
- H2O + 5,10-Methenyltetrahydrofolate => 5-Formyltetrahydrofolate + H+ in the cytosol. Tetrahydrofolate aminomethyltransferase (EC 2.1.2.10), encoded by WP_031434937.1.
- 5-Formyltetrahydrofolate + ATP => ADP + 5,10-Methenyltetrahydrofolate + Phosphate in the cytosol. 5 formethyltetrahydrofolate cyclo ligase (EC 6.3.3.2), encoded by WP_031435117.1.
- Glycolaldehyde + H2O + NAD+ => Glycolate + 2 H+ + NADH in the cytosol. Glycolaldehyde dehydrogenase (EC 1.2.1.21), encoded by WP_031432817.1.
- L-Glutamate + 5forthf c <=> H+ + 5,6,7,8-Tetrahydrofolate + N-Formimidoyl-L-glutamate in the cytosol. Formimidoyltransferase cyclodeaminase (EC 4.3.1.4), no gene assigned.
- ATP + Formate + 5,6,7,8-Tetrahydrofolate => 10-Formyltetrahydrofolate + ADP + Phosphate in the cytosol. Formate-tetrahydrofolate ligase (EC 6.3.4.3), encoded by WP_031434936.1.
- ATP + 2 Amino 4 hydroxy 6 hydroxymethyl 7 8 dihydropteridine => AMP + H+ + 2 Amino 4 hydroxy 6 hydroxymethyl 7 8 dihydropteridine diphosphate in the cytosol. 2-amino-4-hydroxy-6-hydroxymethyldihydropteridine diphosphokinase, encoded by WP_031433758.1 or WP_031434514.1.
- 4-Aminobenzoate + 2 Amino 4 hydroxy 6 hydroxymethyl 7 8 dihydropteridine diphosphate => Dihydropteroate + Diphosphate in the cytosol. Dihydropteroate synthase (EC 2.5.1.15), encoded by WP_031432643.1.

Subsystem: Folate Metabolism